A KEGG organism pathway
Organism: Yoonia rhodophyticola (Prokaryotes > Bacteria > Alphaproteobacteria > Yoonia)
The steps and any description are KEGG's general ones. This genome's genes are matched to them by orthology.
Only part of this genome's gene assignments is listed here.

## Reactions
- Chorismate => Anthranilate. Chorismate + L-Glutamine <=> Anthranilate + Pyruvate + L-Glutamate (R00986, EC 4.1.3.27). Catalysed by anthranilate synthase component I: trpE (AABB31_16350); anthranilate synthase component II: AABB31_16360.

Name of this pathway: Phenazine biosynthesis - Yoonia rhodophyticola
KEGG pathway yrh00405
Class: Metabolism > Biosynthesis of other secondary metabolites
